Organism: Beta vulgaris subsp. vulgaris
Source: MapMan bin assignment (MapMan store resource 534)

Genes assigned to this bin (1):
- bv7_173320_ntcj

MapMan bin: RNA biosynthesis > RNA polymerase II-dependent transcription > transcription initiation > TFIIa basal transcription factor heterodimer > large subunit
Identifier: 15.3.3.1.1
Parent bin: RNA biosynthesis > RNA polymerase II-dependent transcription > transcription initiation > TFIIa basal transcription factor heterodimer
